Carbohydrate-active enzymes of one genome, by CAZy family (locus or protein name [GenBank protein]).
Glycoside Hydrolases (GH) in 35 proteins; GlycosylTransferases (GT) in 50 proteins; Polysaccharide Lyases (PL) in 2 proteins; Carbohydrate Esterases (CE) in 4 proteins; Auxiliary Activitys (AA) in 3 proteins; Carbohydrate-Binding Modules (CBM) in 10 proteins

GH3
  SAMN04489803_4285 [SDT43755.1]
  SAMN04489803_3644 [SDT28181.1]
GH13
  SAMN04489803_2778 [SDS99724.1]
  SAMN04489803_2779 [SDS99754.1]
  SAMN04489803_2770 [SDS99455.1]
  SAMN04489803_0511 [SDS04081.1]
GH17
  SAMN04489803_3936 [SDT35560.1]
GH17+GT2
  SAMN04489803_4494 [SDT47958.1]
GH18
  SAMN04489803_2298 [SDS81175.1]
GH18+CBM12
  SAMN04489803_3562 [SDT26080.1]
GH19
  SAMN04489803_4408 [SDT46375.1]
  SAMN04489803_2050 [SDS71198.1]
GH23
  SAMN04489803_4581 [SDT49402.1]
  SAMN04489803_3657 [SDT28514.1]
  SAMN04489803_1095 [SDS29495.1]
GH23+CBM50+CBM50
  SAMN04489803_2896 [SDT04237.1]
GH24
  SAMN04489803_6256 [SDT69761.1]
GH39
  SAMN04489803_0164 [SDR89048.1]
GH50
  SAMN04489803_4353 [SDT45266.1]
GH68
  SAMN04489803_0454 [SDS01599.1]
GH73
  SAMN04489803_4039 [SDT38027.1]
GH77
  SAMN04489803_2769 [SDS99419.1]
GH102
  SAMN04489803_6120 [SDT68831.1]
GH103
  SAMN04489803_0021 [SDR83130.1]
  SAMN04489803_0014 [SDR82860.1]
GH186
  SAMN04489803_5254 [SDT59854.1]
  SAMN04489803_4542 [SDT48749.1]
GHnc
  SAMN04489803_2641 [SDS94693.1]
  SAMN04489803_1716 [SDS57049.1]
  SAMN04489803_3836 [SDT33202.1]
  SAMN04489803_0015 [SDR82915.1]
GT2
  SAMN04489803_5486 [SDT62790.1]
  SAMN04489803_2651 [SDS95102.1]
  SAMN04489803_1071 [SDS28433.1]
  SAMN04489803_0168 [SDR89248.1]
  SAMN04489803_4623 [SDT50071.1]
  SAMN04489803_5193 [SDT58973.1]
  SAMN04489803_2603 [SDS93319.1]
  SAMN04489803_5253 [SDT59844.1]
  SAMN04489803_0538 [SDS05291.1]
  SAMN04489803_2652 [SDS95149.1]
GT2+GT2
  SAMN04489803_4036 [SDT37950.1]
  SAMN04489803_4028 [SDT37751.1]
GT4
  SAMN04489803_0162 [SDR88956.1]
  SAMN04489803_5159 [SDT58461.1]
  SAMN04489803_5709 [SDT65286.1]
  SAMN04489803_0662 [SDS10610.1]
  SAMN04489803_5165 [SDT58561.1]
  SAMN04489803_5710 [SDT65301.1]
  SAMN04489803_0165 [SDR89097.1]
  SAMN04489803_4704 [SDT51386.1]
  SAMN04489803_5717 [SDT65371.1]
  SAMN04489803_0163 [SDR88988.1]
  SAMN04489803_2649 [SDS95016.1]
  SAMN04489803_5708 [SDT65275.1]
  SAMN04489803_5716 [SDT65362.1]
  SAMN04489803_5154 [SDT58386.1]
GT4+GT4+GT2
  SAMN04489803_5666 [SDT64818.1]
GT5
  SAMN04489803_2767 [SDS99348.1]
GT9
  SAMN04489803_5166 [SDT58574.1]
  SAMN04489803_5167 [SDT58595.1]
GT19
  SAMN04489803_4470 [SDT47548.1]
GT28
  SAMN04489803_0405 [SDR99514.1]
GT30
  SAMN04489803_5142 [SDT58224.1]
GT35
  SAMN04489803_5277 [SDT60173.1]
GT51
  SAMN04489803_4999 [SDT56043.1]
  SAMN04489803_6058 [SDT68369.1]
  SAMN04489803_5223 [SDT59393.1]
  SAMN04489803_0209 [SDR91005.1]
GT73
  SAMN04489803_6236 [SDT69638.1]
GT83
  SAMN04489803_2606 [SDS93422.1]
GT104
  SAMN04489803_1118 [SDS30686.1]
GT119
  SAMN04489803_0404 [SDR99424.1]
  SAMN04489803_0013 [SDR82822.1]
GT121
  SAMN04489803_5152 [SDT58360.1]
  SAMN04489803_2650 [SDS95068.1]
GTnc
  SAMN04489803_2272 [SDS80200.1]
  SAMN04489803_4024 [SDT37665.1]
  SAMN04489803_5156 [SDT58419.1]
PL5
  SAMN04489803_4629 [SDT50172.1]
PL7
  SAMN04489803_6132 [SDT68920.1]
CE4
  SAMN04489803_1009 [SDS25676.1]
CE4+GH153
  SAMN04489803_5487 [SDT62804.1]
CE9
  SAMN04489803_4575 [SDT49289.1]
CE11
  SAMN04489803_0411 [SDR99769.1]
AA10
  SAMN04489803_2297 [SDS81128.1]
  SAMN04489803_3563 [SDT26117.1]
AA10+CBM73
  SAMN04489803_0304 [SDR95048.1]
CBM48+GH13
  SAMN04489803_2768 [SDS99380.1]
  SAMN04489803_2777 [SDS99692.1]
  SAMN04489803_2772 [SDS99515.1]
CBM50
  SAMN04489803_5646 [SDT64603.1]
  SAMN04489803_5356 [SDT61143.1]
  SAMN04489803_4453 [SDT47234.1]
  SAMN04489803_5115 [SDT57839.1]

Name of this entry: Pseudomonas chlororaphis ATCC 13985.